Organism: Cucumis sativus L.
Source: MapMan bin assignment (PLAZA 5.0)

Genes assigned to this bin (1):
- CsaV3_4G024140

MapMan bin: Solute transport > carrier-mediated transport > ZIP family > metal cation transporter (ZTP)
Identifier: 24.2.11.4
Parent bin: Solute transport > carrier-mediated transport > ZIP family
